(S)-allantoin degradation in Corallococcus exercitus

Class: Nitrogen metabolism. Proteins placed by automatic annotation (unreviewed entries).

Sub-pathway: (S)-ureidoglycolate from allantoate (aminidohydrolase route)
Step 1 of 1: allantoicase (EC 3.5.3.4). Genes: alc (HMI49_35450, A0A3A8HK12)
  allantoate + H2O = (S)-ureidoglycolate + urea [RHEA:11016]
